Glycolysis in Epilithonimonas hungarica

Class: Carbohydrate degradation. Proteins placed by automatic annotation (unreviewed entries).

Sub-pathway: D-glyceraldehyde 3-phosphate and glycerone phosphate from D-glucose
Step 2 of 4: glucose-6-phosphate isomerase (EC 5.3.1.9). Genes: pgi (SAMN05421825_0033, A0A1G7FAH4)
  alpha-D-glucose 6-phosphate = beta-D-fructose 6-phosphate [RHEA:11816]
Step 3 of 4: 6-phosphofructokinase (EC 2.7.1.11). Genes: pfkA (SAMN05421825_1676, A0A1G7M8M1)
  beta-D-fructose 6-phosphate + ATP = beta-D-fructose 1,6-bisphosphate + ADP + H(+) [RHEA:16109]
Step 4 of 4: fructose-bisphosphate aldolase (EC 4.1.2.13). Genes: SAMN05421825_2388 (A0A1G7PS59)
  beta-D-fructose 1,6-bisphosphate = D-glyceraldehyde 3-phosphate + dihydroxyacetone phosphate [RHEA:14729]

Sub-pathway: D-glyceraldehyde 3-phosphate from glycerone phosphate
Step 1 of 1: triose-phosphate isomerase (EC 5.3.1.1). Genes: tpiA (SAMN05421825_2573, A0A1G7R6J3)
  D-glyceraldehyde 3-phosphate = dihydroxyacetone phosphate [RHEA:18585]

Sub-pathway: pyruvate from D-glyceraldehyde 3-phosphate
Step 2 of 5: phosphoglycerate kinase (EC 2.7.2.3). Genes: pgk (SAMN05421825_3722, A0A1G7VV99)
  (2R)-3-phosphoglycerate + ATP = (2R)-3-phospho-glyceroyl phosphate + ADP [RHEA:14801]
Step 3 of 5: phosphoglycerate mutase (2,3-diphosphoglycerate-dependent) (EC 5.4.2.11); phosphoglycerate mutase (2,3-diphosphoglycerate-independent) (EC 5.4.2.12). Genes: gpmI (SAMN05421825_1745, A0A1G7MIQ0)
  (2R)-2-phosphoglycerate = (2R)-3-phosphoglycerate [RHEA:15901]
Step 4 of 5: phosphopyruvate hydratase (EC 4.2.1.11). Genes: eno (SAMN05421825_0238, A0A1G7FVU9)
  (2R)-2-phosphoglycerate = phosphoenolpyruvate + H2O [RHEA:10164]
Step 5 of 5: pyruvate kinase (EC 2.7.1.40). Genes: SAMN05421825_0755 (A0A1G7HCR1)
  pyruvate + ATP = phosphoenolpyruvate + ADP + H(+) [RHEA:18157]
